Organism: Allochromatium humboldtianum. Proteins placed by automatic annotation (unreviewed entries).

Sub-pathway: CoA from (R)-pantothenate
Step 1 of 5: pantothenate kinase (EC 2.7.1.33). Genes: coaX (HW932_10615, A0A850RL63)
  (R)-pantothenate + ATP = (R)-4'-phosphopantothenate + ADP + H(+) [RHEA:16373]
Step 3 of 5: phosphopantothenoylcysteine decarboxylase (EC 4.1.1.36); phosphopantothenate--cysteine ligase (CTP) (EC 6.3.2.5). Genes: coaBC (HW932_13435, A0A850RBT3)
  N-[(R)-4-phosphopantothenoyl]-L-cysteine + H(+) = (R)-4'-phosphopantetheine + CO2 [RHEA:16793]
  (R)-4'-phosphopantothenate + L-cysteine + CTP = N-[(R)-4-phosphopantothenoyl]-L-cysteine + CMP + diphosphate + H(+) [RHEA:19397]
Step 4 of 5: pantetheine-phosphate adenylyltransferase (EC 2.7.7.3). Genes: coaD (HW932_11870, A0A850R5L1)
  (R)-4'-phosphopantetheine + ATP + H(+) = 3'-dephospho-CoA + diphosphate [RHEA:19801]
Step 5 of 5: dephospho-CoA kinase (EC 2.7.1.24). Genes: coaE (HW932_09985, A0A850RF66)
  3'-dephospho-CoA + ATP = ADP + CoA + H(+) [RHEA:18245]

Pathway: coenzyme A biosynthesis (cofactor biosynthesis) in Allochromatium humboldtianum.
